Organism: Thalassospira mesophila. Proteins placed by automatic annotation (unreviewed entries).

Sub-pathway: GDP-L-fucose from GDP-alpha-D-mannose
Step 2 of 2: GDP-L-fucose synthase (EC 1.1.1.271). Genes: fcl (TMES_01525, A0A1Y2L3W1)
  GDP-beta-L-fucose + NADP(+) = GDP-4-dehydro-alpha-D-rhamnose + NADPH + H(+) [RHEA:18885]

Pathway: GDP-L-fucose biosynthesis via de novo pathway (nucleotide-sugar biosynthesis) in Thalassospira mesophila.
